Oxidoreductases: acting on a sulfur group of donors (EC 1.8) in the metabolic network seed_Seed272561_1 of Chlamydia trachomatis serovar D (strain ATCC VR-885 / DSM 19411 / UW-3/Cx)

- Dihydrolipoamide:NAD+ oxidoreductase (rxn01241): (R)-lipoamide + NADH + H(+) <=> (R)-dihydrolipoamide + NAD(+) [cytoplasm]. Genes: peg.570. EC 1.8.1.4
- protein-dithiol:NADP+ oxidoreductase (rxn06526): NADP(+) + Protein dithiol <=> NADPH + Protein disulfide [cytoplasm]. Genes: peg.609. EC 1.8.1.8
- NADPH:oxidized-thioredoxin oxidoreductase (rxn05289): NADP(+) + Thioredoxin <=> NADPH + trdox [cytoplasm]. Genes: peg.100. EC 1.8.1.9
